Organism: Neogale vison. Proteins placed by automatic annotation (unreviewed entries).

Sub-pathway: (S)-lactate from pyruvate
Step 1 of 1: L-lactate dehydrogenase (EC 1.1.1.27). Genes: ENSNVIG00000009394.1 (A0A8C7B2R6), ENSNVIG00000020311.1 (A0A8C7BTT1), ENSNVIG00000018779.1 (A0A8C7EUM2)
  (S)-lactate + NAD(+) = pyruvate + NADH + H(+) [RHEA:23444]

Pathway: pyruvate fermentation to lactate (fermentation) in Neogale vison.
